L-lysine biosynthesis via DAP pathway in Saccharomonospora glauca K62

Class: Amino-acid biosynthesis. Proteins placed by automatic annotation (unreviewed entries).

Sub-pathway: (S)-tetrahydrodipicolinate from L-aspartate
Step 1 of 4: aspartate kinase (EC 2.7.2.4). Genes: SacglDRAFT_04030 (I1D7E6)
  L-aspartate + ATP = 4-phospho-L-aspartate + ADP [RHEA:23776]
Step 2 of 4: aspartate-semialdehyde dehydrogenase (EC 1.2.1.11). Genes: asd (SacglDRAFT_04029, I1D7E5)
  L-aspartate 4-semialdehyde + phosphate + NADP(+) = 4-phospho-L-aspartate + NADPH + H(+) [RHEA:24284]
Step 3 of 4: 4-hydroxy-tetrahydrodipicolinate synthase (EC 4.3.3.7). Genes: dapA (SacglDRAFT_02836, I1D447)
  L-aspartate 4-semialdehyde + pyruvate = (2S,4S)-4-hydroxy-2,3,4,5-tetrahydrodipicolinate + H2O + H(+) [RHEA:34171]
Step 4 of 4: 4-hydroxy-tetrahydrodipicolinate reductase (EC 1.17.1.8). Genes: dapB (SacglDRAFT_01685, I1D0X6)
  (S)-2,3,4,5-tetrahydrodipicolinate + NAD(+) + H2O = (2S,4S)-4-hydroxy-2,3,4,5-tetrahydrodipicolinate + NADH + H(+) [RHEA:35323]
  (S)-2,3,4,5-tetrahydrodipicolinate + NADP(+) + H2O = (2S,4S)-4-hydroxy-2,3,4,5-tetrahydrodipicolinate + NADPH + H(+) [RHEA:35331]

Sub-pathway: LL-2,6-diaminopimelate from (S)-tetrahydrodipicolinate (succinylase route)
Step 1 of 3: 2,3,4,5-tetrahydropyridine-2,6-dicarboxylate N-succinyltransferase (EC 2.3.1.117). Genes: dapD (SacglDRAFT_00696, I1CY68)
  (S)-2,3,4,5-tetrahydrodipicolinate + succinyl-CoA + H2O = (S)-2-succinylamino-6-oxoheptanedioate + CoA [RHEA:17325]

Sub-pathway: DL-2,6-diaminopimelate from LL-2,6-diaminopimelate
Step 1 of 1: diaminopimelate epimerase (EC 5.1.1.7). Genes: dapF (SacglDRAFT_03135, I1D4X7)
  (2S,6S)-2,6-diaminopimelate = meso-2,6-diaminopimelate [RHEA:15393]

Sub-pathway: L-lysine from DL-2,6-diaminopimelate
Step 1 of 1: diaminopimelate decarboxylase (EC 4.1.1.20). Genes: lysA (SacglDRAFT_03367, I1D5K4)
  meso-2,6-diaminopimelate + H(+) = L-lysine + CO2 [RHEA:15101]
